Pathway: Penicillin and cephalosporin biosynthesis - Laceyella sacchari
KEGG pathway lfb00311
Organism: Laceyella sacchari (Prokaryotes > Bacteria > Bacilli > Laceyella)
Derived from the reference map by orthology, which does not show that the pathway is active here.
Class: Metabolism > Biosynthesis of other secondary metabolites

Penicillins (Penams) and cephalosporins (cephems) are beta-lactam antibiotics containing 6-aminopenicillanate (6-APA) and 7-aminocephalosporanate (7-ACA) nuclei, respectively. 6-APA and 7-ACA are key intermediates for a variety of semisynthetic penicillin and cephalosporin derivatives. Penicillins are produced only by fungi, while cephalosporins (including cephamycins) are produced by fungi and bacteria. Both antibiotics are synthesized from L-2-aminoadipate, L-cysteine and L-valine through a common pathway. It starts with the condensation of these three amino acids by the non-ribosomal peptide synthetase to form the tripeptide delta-(L-2-aminoadipyl)-L-cysteinyl-D-valine (ACV). The linear ACV tripeptide is then converted to bicyclic isopenicillin N by isopenicillin N synthase, in which the beta-lactam ring is formed. Isopenicillin N is the branch point of penicillin and cephalosporin pathways.

Reactions
- Penicillin => 6-Aminopenicillanate. Penicillin + H2O <=> Carboxylate + 6-Aminopenicillanate (R02170, EC 3.5.1.11). Catalysed by penicillin G amidase: C1X05_09920.
- Penicillin => Penicilloic acid. Penicillin + H2O <=> Penicilloic acid (R06363, EC 3.5.2.6). Catalysed by beta-lactamase class A: C1X05_08740.

Compounds on the reference map, across all species
L-Cysteine; L-Valine; Penicillin; Cephalosporin C; L-2-Aminoadipate; 6-Aminopenicillanate; Deacetylcephalosporin C; (7R)-7-(5-Carboxy-5-oxopentanoyl)aminocephalosporinate; delta-(L-2-Aminoadipyl)-L-cysteinyl-D-valine; Isopenicillin N; Penicillin N; Deacetoxycephalosporin C; Cephamycin C; Penicilloic acid; O-Carbamoyl-deacetylcephalosporin C; 7a-Hydroxy-O-carbamoyl-deacetylcephalosporin C; 7-Aminocephalosporanic acid; (7R)-7-(4-Carboxybutanamido)cephalosporanate

Related pathways
- Lysine degradation
